Selenocysteinyl-tRNA(Sec) biosynthesis in Yoonia sediminilitoris

Class: Aminoacyl-tRNA biosynthesis. Proteins placed by automatic annotation (unreviewed entries).

Sub-pathway: L-seryl-tRNA(Sec) from L-serine and tRNA(Sec)
Step 1 of 1: serine--tRNA ligase (EC 6.1.1.11). Genes: serS (C8N45_108113, A0A2T6KDS4)
  tRNA(Ser) + L-serine + ATP = L-seryl-tRNA(Ser) + AMP + diphosphate + H(+) [RHEA:12292]
  tRNA(Sec) + L-serine + ATP = L-seryl-tRNA(Sec) + AMP + diphosphate + H(+) [RHEA:42580]
